7,8-dihydroneopterin triphosphate biosynthesis in Ramlibacter tataouinensis TTB310

Class: Cofactor biosynthesis. Proteins placed by automatic annotation (unreviewed entries).

Sub-pathway: 7,8-dihydroneopterin triphosphate from GTP
Step 1 of 1: GTP cyclohydrolase I (EC 3.5.4.16). Genes: Rta_31070 (F5XWS3)
  GTP + H2O = 7,8-dihydroneopterin 3'-triphosphate + formate + H(+) [RHEA:17473]
